A KEGG organism pathway
Organism: Achromobacter mucicolens (Prokaryotes > Bacteria > Betaproteobacteria > Achromobacter)
Projected from a reference pathway through KEGG orthologs, so not all of it need apply to this organism.
Only part of this genome's gene assignments is listed here.

[Genes]
gspD (PE062_07010): general secretion pathway protein D [K02453]
gspE (PE062_07015): general secretion pathway protein E [K02454; EC 7.4.2.8]
gspF (PE062_07005): general secretion pathway protein F [K02455]
gspG (PE062_07055): general secretion pathway protein G [K02456]
gspH (PE062_07050): general secretion pathway protein H [K02457]
gspI (PE062_07045): general secretion pathway protein I [K02458]
gspK (PE062_07035): general secretion pathway protein K [K02460]
gspL (PE062_07030): general secretion pathway protein L [K02461]
gspM (PE062_07025): general secretion pathway protein M [K02462]
secA (PE062_00125): preprotein translocase subunit SecA [K03070; EC 7.4.2.8]
secB (PE062_21930): protein-export chaperone SecB [K03071]
secD (PE062_17225): preprotein translocase subunit SecD [K03072]
secE (PE062_23595): preprotein translocase subunit SecE [K03073]
secF (PE062_17230): preprotein translocase subunit SecF [K03074]
secG (PE062_02210): preprotein translocase subunit SecG [K03075]
secY (PE062_23345): preprotein translocase subunit SecY [K03076]
ffh (PE062_20635): signal recognition particle protein [K03106; EC 3.6.5.4]
ftsY (PE062_19545): signal recognition particle-docking protein FtsY [K03110]
tatA (PE062_24705): sec-independent protein translocase protein TatA [K03116]
tatB (PE062_24700): sec-independent protein translocase protein TatB [K03117]
tatC (PE062_24695): sec-independent protein translocase protein TatC [K03118]
virB10 (PE062_00605): type IV secretion system protein VirB10 [K03195]
virB11 (PE062_00600): type IV secretion system protein VirB11 [K03196; EC 7.4.2.8]
virB5 (PE062_00630): type IV secretion system protein VirB5 [K03200]
yajC (PE062_17220): preprotein translocase subunit YajC [K03210]
yidC (PE062_23850): membrane protein insertase YidC [K03217]
tssM (PE062_02155): type VI secretion system protein ImpL [K11891]
tssM (PE062_18945): type VI secretion system protein ImpL [K11891]
icmH (PE062_02090): type VI secretion system protein ImpK [K11892]
icmH (PE062_18895): type VI secretion system protein ImpK [K11892]
tssI (PE062_19605): type VI secretion system secreted protein VgrG [K11904]
tssI (PE062_23770): type VI secretion system secreted protein VgrG [K11904]
tssJ (PE062_02100): type VI secretion system protein VasD [K11906]
tssJ (PE062_18885): type VI secretion system protein VasD [K11906]
tssH (PE062_02135): type VI secretion system protein VasG [K11907]
tssH (PE062_18845): type VI secretion system protein VasG [K11907]
PE062_26245: TolC family outer membrane protein [K12340]

Name of this pathway: Bacterial secretion system - Achromobacter mucicolens
KEGG pathway amui03070
Class: Environmental Information Processing > Membrane transport
